Organism: Cardamine hirsuta
Source: MapMan bin assignment (PLAZA 5.0)

Genes assigned to this bin (2):
- CARHR016270
- CARHR153230

MapMan bin: RNA biosynthesis > RNA polymerase II-dependent transcription > transcription co-activation > MEDIATOR complex > tail module > component MED15
Identifier: 15.3.4.4.3.5
Parent bin: RNA biosynthesis > RNA polymerase II-dependent transcription > transcription co-activation > MEDIATOR complex > tail module
